One subsystem of Path2Models BMID000000141820, a genome-scale metabolic model of Azospirillum sp. (strain B510): 3 reactions and 12 genes.
The model assigns no subsystems; reactions are grouped by the KEGG pathway of their KEGG reaction, so a group may be only a fragment of its pathway. Arrows are two-way because the pipeline did not curate directions.

1. Aldehyde:NAD+ oxidoreductase, EC 1.2.1.3
   H2O + perillyl aldehyde + NAD(+) <=> 2 H(+) + NADH(2-) + perillate  (intracellular)
   Genes: AZL_b03600 or AZL_c00820 or AZL_c03200 or AZL_d02870 or AZL_d03890 or AZL_e04130

2. trans-2-Methyl-5-isopropylhexa-2,5-dienoyl-CoA hydro-lyase, EC 4.2.1.17
   3-Hydroxy-2,6-dimethyl-5-methylene-heptanoyl-CoA <=> trans-2-Methyl-5-isopropylhexa-2,5-dienoyl-CoA + H2O  (intracellular)
   Genes: AZL_014060 or AZL_026710 or AZL_a11100 or AZL_b01620 or AZL_b01630 or AZL_b02130

3. cis-2-Methyl-5-isopropylhexa-2,5-dienoyl-CoA hydro-lyase, EC 4.2.1.17
   3-Hydroxy-2,6-dimethyl-5-methylene-heptanoyl-CoA <=> cis-2-Methyl-5-isopropylhexa-2,5-dienoyl-CoA + H2O  (intracellular)
   Genes: AZL_014060 or AZL_026710 or AZL_a11100 or AZL_b01620 or AZL_b01630 or AZL_b02130

Genes: AZL_b03600, AZL_c00820, AZL_c03200, AZL_d02870, AZL_d03890, AZL_e04130, AZL_014060, AZL_026710, AZL_a11100, AZL_b01620, AZL_b01630, AZL_b02130

Subsystem: Limonene and pinene degradation